Organism: Hyphomonas chukchiensis. Proteins placed by automatic annotation (unreviewed entries).

Sub-pathway: CoA from (R)-pantothenate
Step 1 of 5: pantothenate kinase (EC 2.7.1.33). Genes: coaX (HY30_10195, A0A062U6D6)
  (R)-pantothenate + ATP = (R)-4'-phosphopantothenate + ADP + H(+) [RHEA:16373]
Step 3 of 5: phosphopantothenoylcysteine decarboxylase (EC 4.1.1.36); phosphopantothenate--cysteine ligase (CTP) (EC 6.3.2.5). Genes: coaBC (HY30_05700, A0A062UJ18)
  N-[(R)-4-phosphopantothenoyl]-L-cysteine + H(+) = (R)-4'-phosphopantetheine + CO2 [RHEA:16793]
  (R)-4'-phosphopantothenate + L-cysteine + CTP = N-[(R)-4-phosphopantothenoyl]-L-cysteine + CMP + diphosphate + H(+) [RHEA:19397]
Step 4 of 5: pantetheine-phosphate adenylyltransferase (EC 2.7.7.3). Genes: coaD (HY30_17135, A0A062UHG3)
  (R)-4'-phosphopantetheine + ATP + H(+) = 3'-dephospho-CoA + diphosphate [RHEA:19801]
Step 5 of 5: dephospho-CoA kinase (EC 2.7.1.24). Genes: coaE (HY30_13210, A0A062URE0)
  3'-dephospho-CoA + ATP = ADP + CoA + H(+) [RHEA:18245]

Pathway: coenzyme A biosynthesis (cofactor biosynthesis) in Hyphomonas chukchiensis.
